Sec pathway in Lacticaseibacillus rhamnosus GG ATCC 53103

Genome GCF_000011045.1 (Bacilli); 7 of 9 orthologous groups present.

- SecA, Preprotein translocase subunit SecA (COG0653): LRHM_RS04285 (WP_005684487.1, 787 aa)
- SecE, Preprotein translocase subunit SecE (COG0690): LRHM_RS10995 (WP_005686177.1, 56 aa)
- SecG, Protein translocase subunit SecG (COG1314): LRHM_RS04490 (WP_005684536.1, 78 aa)
- SecY, Preprotein translocase subunit SecY (COG0201): LRHM_RS11770 (WP_005686738.1, 440 aa)
- Srp, Signal recognition particle GTPase Srp/Ffh (COG0541): LRHM_RS07885 (WP_005684345.1, 478 aa)
- FtsY, Signal recognition particle GTPase FtsY (COG0552): LRHM_RS07905 (WP_005684350.1, 331 aa)
- YidC, Membrane protein insertase Oxa1/YidC/SpoIIIJ (COG0706): LRHM_RS08265 (WP_005684441.1, 330 aa), LRHM_RS14065 (WP_005685695.1, 278 aa)
Not found in this genome: SecB (COG1952), Oxa1 (COG1422)
